Organism: Homo sapiens

Components:
ATP4A (Potassium-transporting ATPase alpha chain 1, UniProt P20648)
ZNF488 (Zinc finger protein 488, UniProt Q96MN9)

hu.MAP: huMAP3_06489.1
Evidence: machine learning method evidence used in automatic assertion (ECO:0008004)

Complex: Predicted complex ATP4A-ZNF488
Complex Portal accession: CPX-18948